Protein biosynthesis > ribosome biogenesis > small ribosomal subunit (SSU) > SSU processome > pre-40S ribosomal subunit nuclear assembly > UtpB module
Erigeron canadensis, MapMan bin assignment (PLAZA 5.0)

Identifier: 17.1.3.2.1.3
Parent bin: Protein biosynthesis > ribosome biogenesis > small ribosomal subunit (SSU) > SSU processome > pre-40S ribosomal subunit nuclear assembly
Child terms with annotated genes: Protein biosynthesis > ribosome biogenesis > small ribosomal subunit (SSU) > SSU processome > pre-40S ribosomal subunit nuclear assembly > UtpB module > assembly factor (UTP18) (1); Protein biosynthesis > ribosome biogenesis > small ribosomal subunit (SSU) > SSU processome > pre-40S ribosomal subunit nuclear assembly > UtpB module > assembly factor (UTP21) (1); Protein biosynthesis > ribosome biogenesis > small ribosomal subunit (SSU) > SSU processome > pre-40S ribosomal subunit nuclear assembly > UtpB module > assembly factor (UTP12) (1); Protein biosynthesis > ribosome biogenesis > small ribosomal subunit (SSU) > SSU processome > pre-40S ribosomal subunit nuclear assembly > UtpB module > assembly factor (TOZ) (2); Protein biosynthesis > ribosome biogenesis > small ribosomal subunit (SSU) > SSU processome > pre-40S ribosomal subunit nuclear assembly > UtpB module > assembly factor (PWP2/UTP1) (4); Protein biosynthesis > ribosome biogenesis > small ribosomal subunit (SSU) > SSU processome > pre-40S ribosomal subunit nuclear assembly > UtpB module > assembly factor (UTP6) (1)

Protein biosynthesis > ribosome biogenesis > small ribosomal subunit (SSU) > SSU processome > pre-40S ribosomal subunit nuclear assembly > UtpB module > assembly factor (UTP18) (1):
ECA247G2036

Protein biosynthesis > ribosome biogenesis > small ribosomal subunit (SSU) > SSU processome > pre-40S ribosomal subunit nuclear assembly > UtpB module > assembly factor (UTP21) (1):
- ECA248G1039

Protein biosynthesis > ribosome biogenesis > small ribosomal subunit (SSU) > SSU processome > pre-40S ribosomal subunit nuclear assembly > UtpB module > assembly factor (UTP12) (1):
- ECA233G4339

Protein biosynthesis > ribosome biogenesis > small ribosomal subunit (SSU) > SSU processome > pre-40S ribosomal subunit nuclear assembly > UtpB module > assembly factor (TOZ) (2):
- ECA236G3818
- ECA236G2519

Protein biosynthesis > ribosome biogenesis > small ribosomal subunit (SSU) > SSU processome > pre-40S ribosomal subunit nuclear assembly > UtpB module > assembly factor (PWP2/UTP1) (4):
- ECA038G0001
- ECA247G0606
- ECA247G1145
- ECA247G3964

Protein biosynthesis > ribosome biogenesis > small ribosomal subunit (SSU) > SSU processome > pre-40S ribosomal subunit nuclear assembly > UtpB module > assembly factor (UTP6) (1):
ECA236G3723
